RNA biosynthesis > transcriptional regulation > Homeobox  transcription factor superfamily > transcription factor (zf-HD)
Miscanthus sinensis, MapMan bin assignment (PLAZA 5.0)

Identifier: 15.5.3.12
Parent bin: RNA biosynthesis > transcriptional regulation > Homeobox  transcription factor superfamily

Genes assigned to this bin (29):
Misin01G102800, Misin02G212900, Misin03G166200, Misin03G166300, Misin03G197300, Misin04G053200, Misin04G190800, Misin04G190900, Misin07G280100, Misin07G300400, Misin07G301400, Misin07G451500, Misin07G461100, Misin08G256700, Misin09G005300, Misin09G087300, Misin10G025300, Misin10G067200, Misin11G082100, Misin12G084300, Misin12G268100, Misin13G115100, Misin13G116100, Misin13G139900, Misin14G076200,
Misin15G013600, Misin15G092700, Misin17G254600, MisinT309200
